A KEGG organism pathway
Organism: Propioniciclava coleopterorum (Prokaryotes > Bacteria > Actinomycetota > Propioniciclava)
Genes are placed on KEGG's reference pathway by orthology. The organism may not use every step.
Only part of this genome's gene assignments is listed here.

[Reaction sequence 1]
Step 1: L-Serine => O-Acetyl-L-serine. L-Serine + Acetyl-CoA <=> O-Acetyl-L-serine + CoA (R00586, EC 2.3.1.30). Catalysed by serine O-acetyltransferase: cysE (G7070_02510), cysE (G7070_06865).
Step 2: O-Acetyl-L-serine + Hydrogen sulfide => L-Cysteine. O-Acetyl-L-serine + Hydrogen sulfide <=> L-Cysteine + Acetate (R00897, EC 2.5.1.47). Catalysed by cysteine synthase: cysK (G7070_06795).

[Further reactions]
  O-Succinyl-L-homoserine + Hydrogen sulfide => Succinate + L-Homocysteine. O-Succinyl-L-homoserine + Hydrogen sulfide <=> L-Homocysteine + Succinate (R01288, EC 2.5.1.48). Catalysed by cystathionine gamma-synthase: metB (G7070_03945).
  Dimethyl sulfoxide => Dimethyl sulfide. Dimethyl sulfide + Menaquinone + H2O <=> Dimethyl sulfoxide + Menaquinol (R09501, EC 1.8.5.3). Catalysed by anaerobic dimethyl sulfoxide reductase subunit B: dmsB (G7070_10565), dmsB (G7070_12175).

The pathway described above: Sulfur metabolism - Propioniciclava coleopterorum
KEGG pathway prv00920
Class: Metabolism > Energy metabolism

[Modules complete in this genome]
  Cysteine biosynthesis, serine => cysteine (M00021)
